Organism: Pisum sativum
Source: MapMan bin assignment (PLAZA 5.0)

Genes assigned to this bin (7):
Psat0s3927g0040, Psat1g045320, Psat1g179760, Psat1g179840, Psat4g006320, Psat5g022160, Psat7g015560

MapMan bin: Cellular respiration > glycolysis > methylglyoxal degradation > lactoyl-glutathione lyase (GLX1)
Identifier: 2.1.2.1
Parent bin: Cellular respiration > glycolysis > methylglyoxal degradation
